Pathway: Valine, leucine and isoleucine biosynthesis - Desmodus rotundus (common vampire bat)
KEGG pathway dro00290
Organism: Desmodus rotundus (common vampire bat) (Eukaryotes > Animals > Mammals > Chiroptera)
Genes are placed on KEGG's reference pathway by orthology. The organism may not use every step.
Class: Metabolism > Amino acid metabolism

Reactions:
3-Methyl-2-oxobutanoic acid => L-Valine. L-Valine + 2-Oxoglutarate <=> 3-Methyl-2-oxobutanoic acid + L-Glutamate (R01214, EC 2.6.1.42). Catalysed by branched-chain amino acid aminotransferase: BCAT2 (112310188), BCAT1 (112318409).
(S)-3-Methyl-2-oxopentanoic acid => L-Isoleucine. L-Isoleucine + 2-Oxoglutarate <=> (S)-3-Methyl-2-oxopentanoic acid + L-Glutamate (R02199, EC 2.6.1.42). Catalysed by branched-chain amino acid aminotransferase: BCAT2, BCAT1.
L-Threonine => 2-Oxobutanoate. L-Threonine <=> 2-Oxobutanoate + Ammonia (R00996, EC 4.3.1.19). Catalysed by L-serine/L-threonine ammonia-lyase: SDS (112310599), SDSL (112310622).
L-Leucine <=> 4-Methyl-2-oxopentanoate. L-Leucine + 2-Oxoglutarate <=> 4-Methyl-2-oxopentanoate + L-Glutamate (R01090, EC 2.6.1.42). Catalysed by branched-chain amino acid aminotransferase: BCAT2, BCAT1.
